A KEGG organism pathway
Organism: Acetobacterium wieringae (Prokaryotes > Bacteria > Clostridia > Acetobacterium)
The steps and any description are KEGG's general ones. This genome's genes are matched to them by orthology.
Only part of this genome's gene assignments is listed here.

## Reaction sequence 1
1. Pyruvate => (S)-2-Acetolactate. (S)-2-Acetolactate + CO2 <=> 2 Pyruvate (R00226, EC 2.2.1.6). Catalysed by acetolactate synthase I/II/III large subunit: ilvB (CHL1_002112), ilvB (CHL1_002470); acetolactate synthase I/III small subunit: ilvN (CHL1_002110).
2. (S)-2-Acetolactate <=> 3-Hydroxy-3-methyl-2-oxobutanoic acid (R05071, EC 1.1.1.86). Catalysed by ketol-acid reductoisomerase: ilvC (CHL1_002475).
3. 3-Hydroxy-3-methyl-2-oxobutanoic acid <=> (R)-2,3-Dihydroxy-3-methylbutanoate. (R)-2,3-Dihydroxy-3-methylbutanoate + NADP+ <=> 3-Hydroxy-3-methyl-2-oxobutanoic acid + NADPH + H+ (R04440, EC 1.1.1.86). Catalysed by ketol-acid reductoisomerase: ilvC.
Alternative to steps 2-3: (S)-2-Acetolactate => (R)-2,3-Dihydroxy-3-methylbutanoate. (R)-2,3-Dihydroxy-3-methylbutanoate + NADP+ <=> (S)-2-Acetolactate + NADPH + H+ (R04439, EC 1.1.1.86). Catalysed by ketol-acid reductoisomerase: ilvC.
4. (R)-2,3-Dihydroxy-3-methylbutanoate => 3-Methyl-2-oxobutanoic acid. (R)-2,3-Dihydroxy-3-methylbutanoate <=> 3-Methyl-2-oxobutanoic acid + H2O (R04441, EC 4.2.1.9). Catalysed by dihydroxy-acid dehydratase: ilvD (CHL1_002471).
5. 3-Methyl-2-oxobutanoic acid => L-Valine. L-Valine + 2-Oxoglutarate <=> 3-Methyl-2-oxobutanoic acid + L-Glutamate (R01214, EC 2.6.1.42). Catalysed by branched-chain amino acid aminotransferase: CHL1_001631, CHL1_003085.
6. New starting compound: 2-Oxobutanoate => (S)-2-Aceto-2-hydroxybutanoate. Pyruvate + 2-Oxobutanoate <=> (S)-2-Aceto-2-hydroxybutanoate + CO2 (R08648, EC 2.2.1.6). Catalysed by acetolactate synthase I/II/III large subunit: ilvB; acetolactate synthase I/III small subunit: ilvN.
7. (S)-2-Aceto-2-hydroxybutanoate <=> (R)-3-Hydroxy-3-methyl-2-oxopentanoate (R05069, EC 1.1.1.86). Catalysed by ketol-acid reductoisomerase: ilvC.
8. (R)-3-Hydroxy-3-methyl-2-oxopentanoate <=> (R)-2,3-Dihydroxy-3-methylpentanoate. (R)-2,3-Dihydroxy-3-methylpentanoate + NADP+ <=> (R)-3-Hydroxy-3-methyl-2-oxopentanoate + NADPH + H+ (R05068, EC 1.1.1.86). Catalysed by ketol-acid reductoisomerase: ilvC.
9. (R)-2,3-Dihydroxy-3-methylpentanoate => (S)-3-Methyl-2-oxopentanoic acid. (R)-2,3-Dihydroxy-3-methylpentanoate <=> (S)-3-Methyl-2-oxopentanoic acid + H2O (R05070, EC 4.2.1.9). Catalysed by dihydroxy-acid dehydratase: ilvD.
10. (S)-3-Methyl-2-oxopentanoic acid => L-Isoleucine. L-Isoleucine + 2-Oxoglutarate <=> (S)-3-Methyl-2-oxopentanoic acid + L-Glutamate (R02199, EC 2.6.1.42). Catalysed by branched-chain amino acid aminotransferase: CHL1_001631, CHL1_003085.

## Reaction sequence 2
1. 3-Methyl-2-oxobutanoic acid + Acetyl-CoA => alpha-Isopropylmalate. alpha-Isopropylmalate + CoA <=> Acetyl-CoA + 3-Methyl-2-oxobutanoic acid + H2O (R01213, EC 2.3.3.13). Catalysed by 2-isopropylmalate synthase: CHL1_000370, cimA (CHL1_002473), CHL1_002474.
2. alpha-Isopropylmalate <=> (2R,3S)-3-Isopropylmalate. alpha-Isopropylmalate <=> 2-Isopropylmaleate + H2O (R03968, EC 4.2.1.33). Catalysed by 3-isopropylmalate/(R)-2-methylmalate dehydratase large subunit: CHL1_001350; 3-isopropylmalate/(R)-2-methylmalate dehydratase small subunit: CHL1_001351. Then: (2R,3S)-3-Isopropylmalate <=> 2-Isopropylmaleate + H2O (R04001, EC 4.2.1.33). Catalysed by 3-isopropylmalate/(R)-2-methylmalate dehydratase large subunit: CHL1_001350; 3-isopropylmalate/(R)-2-methylmalate dehydratase small subunit: CHL1_001351.
3. (2R,3S)-3-Isopropylmalate => 4-Methyl-2-oxopentanoate. (2R,3S)-3-Isopropylmalate + NAD+ <=> (2S)-2-Isopropyl-3-oxosuccinate + NADH + H+ (R04426, EC 1.1.1.85). Catalysed by 3-isopropylmalate dehydrogenase: leuB (CHL1_002472). Then: 4-Methyl-2-oxopentanoate + CO2 <=> (2S)-2-Isopropyl-3-oxosuccinate (R01652). Non-enzymatic.

## Reaction sequence 3 (genes listed for only part of it)
1. Pyruvate => (R)-2-Methylmalate. Reaction R07399.
2. (R)-2-Methylmalate => 2-Methylmaleate. (R)-2-Methylmalate <=> 2-Methylmaleate + H2O (R03896, EC 4.2.1.35). Catalysed by 3-isopropylmalate/(R)-2-methylmalate dehydratase large subunit: CHL1_001350; 3-isopropylmalate/(R)-2-methylmalate dehydratase small subunit: CHL1_001351.
3. 2-Methylmaleate => D-erythro-3-Methylmalate. 2-Methylmaleate + H2O <=> D-erythro-3-Methylmalate (R03898, EC 4.2.1.35). Catalysed by 3-isopropylmalate/(R)-2-methylmalate dehydratase large subunit: CHL1_001350; 3-isopropylmalate/(R)-2-methylmalate dehydratase small subunit: CHL1_001351.
4. D-erythro-3-Methylmalate => 2-Oxobutanoate. 2-Oxobutanoate + CO2 + NADH + H+ <=> D-erythro-3-Methylmalate + NAD+ (R00994, EC 1.1.1.85). Catalysed by 3-isopropylmalate dehydrogenase: leuB.

## Further reactions
L-Threonine => 2-Oxobutanoate. L-Threonine <=> 2-Oxobutanoate + Ammonia (R00996, EC 4.3.1.19). Catalysed by threonine dehydratase: ilvA (CHL1_002269).
3-Methyl-2-oxobutanoic acid <=> L-Valine. L-Valine + Pyruvate <=> 3-Methyl-2-oxobutanoic acid + L-Alanine (R01215, EC 2.6.1.66). Catalysed by alanine-synthesizing transaminase: CHL1_000524.
L-Leucine <=> 4-Methyl-2-oxopentanoate. L-Leucine + 2-Oxoglutarate <=> 4-Methyl-2-oxopentanoate + L-Glutamate (R01090, EC 2.6.1.42). Catalysed by branched-chain amino acid aminotransferase: CHL1_001631, CHL1_003085.

The pathway described above: Valine, leucine and isoleucine biosynthesis - Acetobacterium wieringae
KEGG pathway awi00290
Class: Metabolism > Amino acid metabolism

## Modules complete in this genome
Valine/isoleucine biosynthesis, pyruvate => valine / 2-oxobutanoate => isoleucine (M00019)
Isoleucine biosynthesis, threonine => 2-oxobutanoate => isoleucine (M00570)
Leucine biosynthesis, 2-oxoisovalerate => 2-oxoisocaproate (M00432)
